One subsystem of EMBL GEMs Thermoactinomyces daqus H 18, a genome-scale metabolic model of Thermoactinomyces daqus H 18: 15 reactions and 13 genes.
The model file names no subsystems; reactions are grouped by the subsystem or pathway that their identifiers have in BiGG, VMH, KEGG or MetaCyc, so a group may be only a fragment of its pathway.

- Glycerol 3-phosphate + Ubiquinone-8 => Dihydroxyacetone phosphate + Ubiquinol-8 in the cytosol. Glycerol-3-phosphate dehydrogenase (ubiquinone-8), encoded by WP_033102325.1.
- L-Lactate + Ubiquinone-8 => Pyruvate + Ubiquinol-8 in the cytosol. L-Lactate dehydrogenase (ubiquinone) (EC 1.1.2.3), encoded by WP_033099391.1 and WP_033099392.1 and WP_033099393.1.
- H+ + NADPH + Ubiquinone-8 => NADP+ + Ubiquinol-8 in the cytosol. NADPH Quinone Reductase (Ubiquinone-8), encoded by WP_033101002.1.
- 2 H+ [cytosol] + Nitrate [cytosol] + Ubiquinol-8 [cytosol] => H2O [cytosol] + Nitrite [cytosol] + Ubiquinone-8 [cytosol] + 2 H+ [periplasm]. Nitrate reductase (Ubiquinol-8) (periplasm), no gene assigned.
- H+ + NADPH + Ubiquinone => NADP+ + Ubiquinol in the cytosol. QRr, encoded by WP_033099558.1.
- H+ + NADPH + Oxidized thioredoxin => NADP+ + Reduced thioredoxin in the cytosol. Thioredoxin reductase (NADPH) (EC 1.8.1.9), encoded by WP_033099463.1 or WP_033100219.1 or WP_033101445.1 or WP_033101548.1 or (WP_033099837.1 and WP_033101548.1) or (WP_033100219.1 and WP_033101548.1) or (WP_033101548.1 and WP_033102107.1).
- 2-Demethylmenaquinol 8 [cytosol] + Dimethyl sulfoxide [extracellular space] => 2-Demethylmenaquinone 8 [cytosol] + Dimethyl sulfide [extracellular space] + H2O [extracellular space]. Dimethyl sulfoxide reductase (Demethylmenaquinol 8), no gene assigned.
- 2-Demethylmenaquinone 8 + Glycerol 3-phosphate => 2-Demethylmenaquinol 8 + Dihydroxyacetone phosphate in the cytosol. Glycerol-3-phosphate dehydrogenase (demethylmenaquinone-8) (EC 1.1.99.5), encoded by WP_033102325.1.
- 2-Demethylmenaquinol 8 [cytosol] + 2 H+ [periplasm] + Thiosulfate [periplasm] => 2-Demethylmenaquinone 8 [cytosol] + 2 H+ [cytosol] + Hydrogen sulfide [periplasm] + Sulfite [periplasm]. Thiosulfate Dehydrogenase Demethylmenaquinol 8  periplasm, no gene assigned.
- 2-Demethylmenaquinone 8 + H+ + NADPH => 2-Demethylmenaquinol 8 + NADP+ in the cytosol. NADPH Quinone Reductase (2-Demethylmenaquinone-8), encoded by WP_033101002.1.
- Glycerol 3-phosphate + Menaquinone 8 => Dihydroxyacetone phosphate + Menaquinol 8 in the cytosol. Glycerol-3-phosphate dehydrogenase (menaquinone-8), encoded by WP_033102325.1.
- 2 H+ [cytosol] + Menaquinol 8 [cytosol] + Nitrate [cytosol] => H2O [cytosol] + Menaquinone 8 [cytosol] + Nitrite [cytosol] + 2 H+ [periplasm]. Nitrate reductase (Menaquinol-8) (periplasm), no gene assigned.
- L-Lactate + Menaquinone 8 => Menaquinol 8 + Pyruvate in the cytosol. L-Lactate dehydrogenase (menaquinone) (EC 1.1.2.3), encoded by WP_033099391.1 and WP_033099392.1 and WP_033099393.1.
- H+ + Menaquinone 8 + NADH => Menaquinol 8 + NAD+ in the cytosol. NADH dehydrogenase (menaquinone-8 & 0 protons), encoded by WP_033099316.1.
- H+ + Menaquinone 8 + NADPH => Menaquinol 8 + NADP+ in the cytosol. NADPH Quinone Reductase (Menaquinone-8), encoded by WP_033099316.1 or WP_033101002.1.

Genes: WP_033102325.1, WP_033099391.1, WP_033099392.1, WP_033099393.1, WP_033099316.1, WP_033101002.1, WP_033099558.1, WP_033099463.1, WP_033100219.1, WP_033101445.1, WP_033101548.1, WP_033099837.1, WP_033102107.1

Subsystem: Oxidative Phosphorylation